Organism: Marinithermus hydrothermalis DSM 14884. Proteins placed by automatic annotation (unreviewed entries).

Sub-pathway: N-formimidoyl-L-glutamate from L-histidine
Step 1 of 3: histidine ammonia-lyase (EC 4.3.1.3). Genes: hutH (Marky_1006, F2NLD0)
  L-histidine = trans-urocanate + NH4(+) [RHEA:21232]
Step 2 of 3: urocanate hydratase (EC 4.2.1.49). Genes: hutU (Marky_2057, F2NN44)
  4-imidazolone-5-propanoate = trans-urocanate + H2O [RHEA:13101]
Step 3 of 3: imidazolonepropionase (EC 3.5.2.7). Genes: Marky_2056 (F2NN43)
  4-imidazolone-5-propanoate + H2O = N-formimidoyl-L-glutamate [RHEA:23660]

Pathway: L-histidine degradation into L-glutamate (amino-acid degradation) in Marinithermus hydrothermalis DSM 14884.
